Organism: Frieseomelitta varia. Proteins placed by automatic annotation (unreviewed entries).

Sub-pathway: (N(omega)-L-arginino)succinate from L-aspartate and L-citrulline
Step 1 of 1: argininosuccinate synthase (EC 6.3.4.5). Genes: E2986_00982 (A0A833VM78)
  L-citrulline + L-aspartate + ATP = 2-(N(omega)-L-arginino)succinate + AMP + diphosphate + H(+) [RHEA:10932]

Sub-pathway: L-ornithine and urea from L-arginine
Step 1 of 1: arginase (EC 3.5.3.1). Genes: E2986_04151 (A0A833SAA6)
  L-arginine + H2O = urea + L-ornithine [RHEA:20569]

Pathway: urea cycle (nitrogen metabolism) in Frieseomelitta varia.
